K4C513
Organism: Solanum lycopersicum

Ligands in cell-cell communication lists:
SlMMP1: listed by PlantPhoneDB; from orthologs
SlMMP2: listed by PlantPhoneDB; from orthologs